(R)-pantothenate biosynthesis in Saltatorellus ferox

Class: Cofactor biosynthesis. Proteins placed by automatic annotation (unreviewed entries).

Sub-pathway: (R)-pantoate from 3-methyl-2-oxobutanoate
Step 1 of 2: 3-methyl-2-oxobutanoate hydroxymethyltransferase (EC 2.1.2.11). Genes: panB (Poly30_29770, A0A518ETP3)
  (6R)-5,10-methylene-5,6,7,8-tetrahydrofolate + 3-methyl-2-oxobutanoate + H2O = 2-dehydropantoate + (6S)-5,6,7,8-tetrahydrofolate [RHEA:11824]

Sub-pathway: beta-alanine from L-aspartate
Step 1 of 1: aspartate 1-decarboxylase (EC 4.1.1.11). Genes: panD (Poly30_24010, A0A518ES18)
  L-aspartate + H(+) = beta-alanine + CO2 [RHEA:19497]

Sub-pathway: (R)-pantothenate from (R)-pantoate and beta-alanine
Step 1 of 1: pantoate--beta-alanine ligase (AMP-forming) (EC 6.3.2.1). Genes: panC (Poly30_41220, A0A518EWV2)
  (R)-pantoate + beta-alanine + ATP = (R)-pantothenate + AMP + diphosphate + H(+) [RHEA:10912]
